A KEGG organism pathway
Organism: Candidatus Nitrotoga arctica (Prokaryotes > Bacteria > Betaproteobacteria > Nitrotoga)
Projected from a reference pathway through KEGG orthologs, so not all of it need apply to this organism.

[Reaction sequence 1 (genes listed for only part of it)]
1) D-Glyceraldehyde 3-phosphate + Pyruvate <=> 1-Deoxy-D-xylulose 5-phosphate. Pyruvate + D-Glyceraldehyde 3-phosphate <=> 1-Deoxy-D-xylulose 5-phosphate + CO2 (R05636, EC 2.2.1.7). Catalysed by 1-deoxy-D-xylulose-5-phosphate synthase: dxs (NTG6680_2451).
2) 1-Deoxy-D-xylulose 5-phosphate => 2-C-Methyl-D-erythritol 4-phosphate. 2-C-Methyl-D-erythritol 4-phosphate + NADP+ <=> 1-Deoxy-D-xylulose 5-phosphate + NADPH + H+ (R05688, EC 1.1.1.267). Catalysed by 1-deoxy-D-xylulose-5-phosphate reductoisomerase: dxr (NTG6680_1511).
3) 2-C-Methyl-D-erythritol 4-phosphate => 4-(Cytidine 5'-diphospho)-2-C-methyl-D-erythritol. 2-C-Methyl-D-erythritol 4-phosphate + CTP <=> 4-(Cytidine 5'-diphospho)-2-C-methyl-D-erythritol + Diphosphate (R05633, EC 2.7.7.60). Catalysed by 2-C-methyl-D-erythritol 4-phosphate cytidylyltransferase: ispD (NTG6680_0917).
4) 4-(Cytidine 5'-diphospho)-2-C-methyl-D-erythritol => 2-Phospho-4-(cytidine 5'-diphospho)-2-C-methyl-D-erythritol. 4-(Cytidine 5'-diphospho)-2-C-methyl-D-erythritol + ATP <=> 2-Phospho-4-(cytidine 5'-diphospho)-2-C-methyl-D-erythritol + ADP (R05634, EC 2.7.1.148). Catalysed by 4-diphosphocytidyl-2-C-methyl-D-erythritol kinase: ispE (NTG6680_2661).
5) 2-Phospho-4-(cytidine 5'-diphospho)-2-C-methyl-D-erythritol => 2-C-Methyl-D-erythritol 2,4-cyclodiphosphate. 2-Phospho-4-(cytidine 5'-diphospho)-2-C-methyl-D-erythritol <=> 2-C-Methyl-D-erythritol 2,4-cyclodiphosphate + CMP (R05637, EC 4.6.1.12). Catalysed by 2-C-methyl-D-erythritol 2,4-cyclodiphosphate synthase: ispF (NTG6680_0918).
6) 2-C-Methyl-D-erythritol 2,4-cyclodiphosphate => 1-Hydroxy-2-methyl-2-butenyl 4-diphosphate. 2-C-Methyl-D-erythritol 2,4-cyclodiphosphate + 2 Reduced ferredoxin <=> 1-Hydroxy-2-methyl-2-butenyl 4-diphosphate + H2O + 2 Oxidized ferredoxin (R08689, EC 1.17.7.1). Catalysed by (E)-4-hydroxy-3-methylbut-2-enyl-diphosphate synthase: ispG (NTG6680_1685). Alternatively: 1-Hydroxy-2-methyl-2-butenyl 4-diphosphate + H2O + Oxidized flavodoxin <=> 2-C-Methyl-D-erythritol 2,4-cyclodiphosphate + Reduced flavodoxin (R10859, EC 1.17.7.3). Catalysed by (E)-4-hydroxy-3-methylbut-2-enyl-diphosphate synthase: ispG.
7) 1-Hydroxy-2-methyl-2-butenyl 4-diphosphate => Isopentenyl diphosphate. 1-Hydroxy-2-methyl-2-butenyl 4-diphosphate + 2 Reduced ferredoxin + 2 H+ <=> Isopentenyl diphosphate + 2 Oxidized ferredoxin + H2O (R05884, EC 1.17.7.4). Catalysed by 4-hydroxy-3-methylbut-2-en-1-yl diphosphate reductase: ispH (NTG6680_1617).
8) Isopentenyl diphosphate <=> Dimethylallyl diphosphate. Reaction R01123. No gene is listed for this step.

[Reaction sequence 2 (genes listed for only part of it)]
1) Dimethylallyl diphosphate + Isopentenyl diphosphate => Geranyl diphosphate. Dimethylallyl diphosphate + Isopentenyl diphosphate <=> Diphosphate + Geranyl diphosphate (R01658, EC 2.5.1.1). Catalysed by farnesyl diphosphate synthase: ispA (NTG6680_2452).
2) Geranyl diphosphate + Isopentenyl diphosphate => trans,trans-Farnesyl diphosphate. Geranyl diphosphate + Isopentenyl diphosphate <=> Diphosphate + trans,trans-Farnesyl diphosphate (R02003, EC 2.5.1.10). Catalysed by farnesyl diphosphate synthase: ispA.
3) trans,trans-Farnesyl diphosphate + Isopentenyl diphosphate => Geranylgeranyl diphosphate. Reaction R02061. No gene is listed for this step.

[Further reactions]
  trans-Anhydromevalonate 5-phosphate => Isopentenyl phosphate. trans-Anhydromevalonate 5-phosphate <=> Isopentenyl phosphate + CO2 (R12895, EC 4.1.1.126). Catalysed by flavin prenyltransferase: ubiX (NTG6680_3129).
  1-Hydroxy-2-methyl-2-butenyl 4-diphosphate => Dimethylallyl diphosphate. Dimethylallyl diphosphate + 2 Oxidized ferredoxin + H2O <=> 1-Hydroxy-2-methyl-2-butenyl 4-diphosphate + 2 Reduced ferredoxin + 2 H+ (R08210, EC 1.17.7.4). Catalysed by 4-hydroxy-3-methylbut-2-en-1-yl diphosphate reductase: ispH.
  trans,trans-Farnesyl diphosphate => di-trans,poly-cis-Undecaprenyl diphosphate. trans,trans-Farnesyl diphosphate + 8 Isopentenyl diphosphate <=> di-trans,poly-cis-Undecaprenyl diphosphate + 8 Diphosphate (R06447, EC 2.5.1.31). Catalysed by undecaprenyl diphosphate synthase: uppS (NTG6680_1509).
  trans,trans-Farnesyl diphosphate => all-trans-Octaprenyl diphosphate. trans,trans-Farnesyl diphosphate + 5 Isopentenyl diphosphate <=> all-trans-Octaprenyl diphosphate + 5 Diphosphate (R09248, EC 2.5.1.90). Catalysed by octaprenyl-diphosphate synthase: ispB (NTG6680_1427).
  S-Farnesyl protein => Protein C-terminal S-farnesyl-L-cysteine. S-Farnesyl protein + H2O <=> Protein C-terminal S-farnesyl-L-cysteine + Peptide (R09845, EC 3.4.24.84). Catalysed by STE24 endopeptidase: NTG6680_2492.

This pathway is Terpenoid backbone biosynthesis - Candidatus Nitrotoga arctica.
KEGG pathway narc00900
Class: Metabolism > Metabolism of terpenoids and polyketides
